A KEGG organism pathway
Organism: Streptomyces sirii (Prokaryotes > Bacteria > Actinomycetota > Streptomyces)
The steps and any description are KEGG's general ones. This genome's genes are matched to them by orthology.
Only part of this genome's gene assignments is listed here.

[Reaction sequence 1 (genes listed for only part of it)]
1. L-Arginine => L-Ornithine. L-Arginine + H2O <=> L-Ornithine + Urea (R00551, EC 3.5.3.1). Catalysed by arginase: WAB15_33050. Alternatively: L-Arginine + 2 H2O <=> L-Ornithine + CO2 + 2 Ammonia (R13308, EC 3.5.3.27). Catalysed by arginine dihydrolase: ddaH (WAB15_22325).
2. L-Ornithine => Putrescine. Reaction R00670.

[Further reactions]
  N4-Acetylaminobutanal => 4-Acetamidobutanoate. N4-Acetylaminobutanal + NAD+ + H2O <=> 4-Acetamidobutanoate + NADH + H+ (R05050, EC 1.2.1.3). Catalysed by aldehyde dehydrogenase (NAD+): WAB15_13045, WAB15_23375, WAB15_25950.
  L-Arginine <=> Guanidinoacetate. L-Arginine + Glycine <=> L-Ornithine + Guanidinoacetate (R00565, EC 2.1.4.1). Catalysed by glycine amidinotransferase: WAB15_01795.
  L-Glutamate => L-Glutamyl 5-phosphate. ATP + L-Glutamate <=> ADP + L-Glutamyl 5-phosphate (R00239, EC 2.7.2.11). Catalysed by glutamate 5-kinase: proB (WAB15_14905).
  L-Glutamate 5-semialdehyde => L-Glutamate. L-Glutamate 5-semialdehyde + NADP+ + H2O <=> L-Glutamate + NADPH + H+ (R13148, EC 1.2.1.88). Catalysed by 1-pyrroline-5-carboxylate dehydrogenase: pruA (WAB15_28745).
  4-Guanidinobutanamide => 4-Guanidinobutanoate. 4-Guanidinobutanamide + H2O <=> 4-Guanidinobutanoate + Ammonia (R03180, EC 3.5.1.4). Catalysed by amidase: WAB15_03240.
  4-Aminobutanoate => 4-Guanidinobutanoate. L-Arginine + 4-Aminobutanoate <=> L-Ornithine + 4-Guanidinobutanoate (R01989, EC 2.1.4.1). Catalysed by glycine amidinotransferase: WAB15_01795.
  4-Aminobutyraldehyde => 4-Aminobutanoate. 4-Aminobutyraldehyde + NADP+ + H2O <=> 4-Aminobutanoate + NADPH + H+ (R01986, EC 1.2.1.3). Catalysed by aldehyde dehydrogenase (NAD+): WAB15_13045, WAB15_23375, WAB15_25950.
  4-Aminobutyraldehyde => 4-Aminobutanoate. 4-Aminobutyraldehyde + NAD+ + H2O <=> 4-Aminobutanoate + NADH + H+ (R02549, EC 1.2.1.3). Catalysed by aldehyde dehydrogenase (NAD+): WAB15_13045, WAB15_23375, WAB15_25950.
  L-Glutamate 5-semialdehyde => L-Glutamate. L-Glutamate 5-semialdehyde + NAD+ + H2O <=> L-Glutamate + NADH + H+ (R00245, EC 1.2.1.88). Catalysed by 1-pyrroline-5-carboxylate dehydrogenase: pruA.
  (S)-1-Pyrroline-5-carboxylate => L-Glutamate. (S)-1-Pyrroline-5-carboxylate + NAD+ + 2 H2O <=> L-Glutamate + NADH + H+ (R00707, EC 1.2.1.88). Catalysed by 1-pyrroline-5-carboxylate dehydrogenase: pruA.
  L-4-Hydroxyglutamate semialdehyde => L-erythro-4-Hydroxyglutamate. L-erythro-4-Hydroxyglutamate + NADH + H+ <=> L-4-Hydroxyglutamate semialdehyde + NAD+ + H2O (R05051, EC 1.2.1.88). Catalysed by 1-pyrroline-5-carboxylate dehydrogenase: pruA.
  L-erythro-4-Hydroxyglutamate => (4R)-4-Hydroxy-2-oxoglutarate. L-erythro-4-Hydroxyglutamate + 2-Oxoglutarate <=> (4R)-4-Hydroxy-2-oxoglutarate + L-Glutamate (R05052, EC 2.6.1.1). Catalysed by aspartate aminotransferase: WAB15_18700.
  L-1-Pyrroline-3-hydroxy-5-carboxylate => L-erythro-4-Hydroxyglutamate. L-1-Pyrroline-3-hydroxy-5-carboxylate + NAD+ + 2 H2O <=> L-erythro-4-Hydroxyglutamate + NADH + H+ (R04444, EC 1.2.1.88). Catalysed by 1-pyrroline-5-carboxylate dehydrogenase: pruA.
  L-1-Pyrroline-3-hydroxy-5-carboxylate => L-erythro-4-Hydroxyglutamate. L-1-Pyrroline-3-hydroxy-5-carboxylate + NADP+ + 2 H2O <=> L-erythro-4-Hydroxyglutamate + NADPH + H+ (R04445, EC 1.2.1.88). Catalysed by 1-pyrroline-5-carboxylate dehydrogenase: pruA.

[Other genes on the map]
  speB (WAB15_15565): guanidinobutyrase / D-arginase [K25365; EC 3.5.3.7, 3.5.3.10]

Name of this pathway: Arginine and proline metabolism - Streptomyces sirii
KEGG pathway ssir00330
Class: Metabolism > Amino acid metabolism

[Modules complete in this genome]
  Proline biosynthesis, glutamate => proline (M00015)
